Organism: Larkinella knui. Proteins placed by automatic annotation (unreviewed entries).

Other members. Genes: EHT87_15435 (A0A3P1CJY7)

Pathway: UDP-alpha-D-xylose biosynthesis (nucleotide-sugar biosynthesis) in Larkinella knui.
